Pathway: Amino sugar and nucleotide sugar metabolism - Flavobacterium indicum
KEGG pathway fin00520
Organism: Flavobacterium indicum (Prokaryotes > Bacteria > Bacteroidota > Flavobacterium)
The steps and any description are KEGG's general ones. This genome's genes are matched to them by orthology.
Class: Metabolism > Glycan biosynthesis and metabolism

[GDP-Man biosynthesis, Fru-6P => GDP-Man (module M01000, complete in this genome)]
1) D-Fructose 6-phosphate <=> D-Mannose 6-phosphate. D-Mannose 6-phosphate <=> D-Fructose 6-phosphate (R00772, EC 5.3.1.8). Catalysed by mannose-6-phosphate isomerase: manA (KQS_10540).
2) D-Mannose 6-phosphate <=> D-Mannose 1-phosphate (R01818, EC 5.4.2.8). Catalysed by phosphomannomutase: KQS_07430.
3) D-Mannose 1-phosphate <=> GDP-mannose. GTP + D-Mannose 1-phosphate <=> Diphosphate + GDP-mannose (R00885, EC 2.7.7.13). Catalysed by mannose-1-phosphate guanylyltransferase: manC (KQS_03215).

[UDP-MurNAc biosynthesis, Fru-6P => UDP-MurNAc (module M00995, partly present)]
1) D-Fructose 6-phosphate => D-Glucosamine 6-phosphate. L-Glutamine + D-Fructose 6-phosphate <=> L-Glutamate + D-Glucosamine 6-phosphate (R00768, EC 2.6.1.16). Catalysed by glutamine---fructose-6-phosphate transaminase (isomerizing): glmS (KQS_12575).
2) D-Glucosamine 6-phosphate <=> alpha-D-Glucosamine 1-phosphate. Reaction R02060. No gene is listed for this step.
3) alpha-D-Glucosamine 1-phosphate => N-Acetyl-alpha-D-glucosamine 1-phosphate. Reaction R05332. No gene is listed for this step.
4) N-Acetyl-alpha-D-glucosamine 1-phosphate => UDP-N-acetyl-alpha-D-glucosamine. Reaction R00416. No gene is listed for this step.
5) UDP-N-acetyl-alpha-D-glucosamine => UDP-N-acetyl-3-(1-carboxyvinyl)-D-glucosamine. Phosphoenolpyruvate + UDP-N-acetyl-alpha-D-glucosamine <=> UDP-N-acetyl-3-(1-carboxyvinyl)-D-glucosamine + Orthophosphate (R00660, EC 2.5.1.7). Catalysed by UDP-N-acetylglucosamine 1-carboxyvinyltransferase: murA (KQS_07465).
6) UDP-N-acetyl-3-(1-carboxyvinyl)-D-glucosamine => UDP-N-acetylmuramate. UDP-N-acetylmuramate + NAD+ <=> UDP-N-acetyl-3-(1-carboxyvinyl)-D-glucosamine + NADH + H+ (R03191, EC 1.3.1.98). Catalysed by UDP-N-acetylmuramate dehydrogenase: murB (KQS_10625). Alternatively: UDP-N-acetylmuramate + NADP+ <=> UDP-N-acetyl-3-(1-carboxyvinyl)-D-glucosamine + NADPH + H+ (R03192, EC 1.3.1.98). Catalysed by UDP-N-acetylmuramate dehydrogenase: murB.

[Further reactions]
1,6-Anhydro-N-acetyl-beta-muramate => N-Acetylmuramic acid 6-phosphate. ATP + 1,6-Anhydro-N-acetyl-beta-muramate + H2O <=> ADP + N-Acetylmuramic acid 6-phosphate (R12755, EC 2.7.1.170). Catalysed by anhydro-N-acetylmuramic acid kinase: KQS_03155.
alpha-D-Glucose 6-phosphate <=> D-Glucose 1-phosphate. D-Glucose 1-phosphate <=> alpha-D-Glucose 6-phosphate (R00959, EC 5.4.2.2). Catalysed by phosphoglucomutase: KQS_09270.
UDP-glucose => UDP-glucuronate. UDP-glucose + H2O + 2 NAD+ <=> UDP-glucuronate + 2 NADH + 2 H+ (R00286, EC 1.1.1.22). Catalysed by UDPglucose 6-dehydrogenase: ugd (KQS_03275).
UDP-glucose <=> UDP-alpha-D-galactose (R00291, EC 5.1.3.2). Catalysed by UDP-glucose 4-epimerase: galE (KQS_11990).
UDP-N-acetyl-alpha-D-glucosamine <=> UDP-N-acetyl-D-galactosamine (R00418, EC 5.1.3.7). Catalysed by UDP-N-acetylglucosamine/UDP-N-acetyl-alpha-D-glucosaminouronate 4-epimerase: KQS_03270.
Chitin => N-Acetyl-D-glucosamine. Chitin + H2O <=> N-Acetyl-D-glucosamine + Chitin (R01206, EC 3.2.1.14). Catalysed by basic endochitinase B: KQS_13275.
Chitin => Chitobiose. Chitin + H2O <=> Chitobiose + Chitin (R02334, EC 3.2.1.14). Catalysed by basic endochitinase B: KQS_13275.
Chitobiose => N-Acetyl-D-glucosamine. Chitobiose + H2O <=> 2 N-Acetyl-D-glucosamine (R00022, EC 3.2.1.52). Catalysed by hexosaminidase: KQS_02305.
N-Acetylmuramic acid 6-phosphate <=> N-Acetyl-D-glucosamine 6-phosphate. (R)-Lactate + N-Acetyl-D-glucosamine 6-phosphate <=> N-Acetylmuramic acid 6-phosphate + H2O (R08555, EC 4.2.1.126). Catalysed by N-acetylmuramic acid 6-phosphate etherase: KQS_09115.
alpha-D-Glucose 6-phosphate <=> beta-D-Fructose 6-phosphate (R02740, EC 5.3.1.9). Catalysed by glucose-6-phosphate isomerase: pgi (KQS_13635).
alpha-D-Glucose 6-phosphate <=> D-Fructose 6-phosphate (R13199, EC 5.3.1.9). Catalysed by glucose-6-phosphate isomerase: pgi.
D-Glucose 1-phosphate => dTDP-glucose. dTTP + D-Glucose 1-phosphate <=> Diphosphate + dTDP-glucose (R02328, EC 2.7.7.24). Catalysed by glucose-1-phosphate thymidylyltransferase: KQS_12730, rmlA (KQS_13880).

[Modules complete in this genome]
GDP-Man biosynthesis, Fru-6P => GDP-Man (M01000)
